Lysosome - Bacteroides xylanisolvens
KEGG pathway bxy04142
Organism: Bacteroides xylanisolvens (Prokaryotes > Bacteria > Bacteroidota > Bacteroides)
Genes are placed on KEGG's reference pathway by orthology. The organism may not use every step.
Class: Cellular Processes > Transport and catabolism

Lysosomes are membrane-delimited organelles in animal cells serving as the cell's main digestive compartment to which all sorts of macromolecules are delivered for degradation. They contain more than 40 hydrolases in an acidic environment (pH of about 5). After synthesis in the ER, lysosomal enzymes are decorated with mannose-6-phosphate residues, which are recognized by mannose-6-phosphate receptors in the trans-Golgi network. They are packaged into clathrin-coated vesicles and are transported to late endosomes. Substances for digestion are acquired by the lysosomes via a series of processes including endocytosis, phagocytosis, and autophagy.

## Genes
- BXY_09340: BNR/Asp-box repeat. [K01186; EC 3.2.1.18]
- BXY_44710: BNR/Asp-box repeat. [K01186; EC 3.2.1.18]
- BXY_44750: BNR/Asp-box repeat. [K01186; EC 3.2.1.18]
- BXY_09330: beta-mannosidase [K01192; EC 3.2.1.25]
- BXY_21140: Beta-galactosidase/beta-glucuronidase [K01192; EC 3.2.1.25]
- BXY_22000: beta-mannosidase [K01192; EC 3.2.1.25]
- BXY_26130: Beta-galactosidase/beta-glucuronidase [K01192; EC 3.2.1.25]
- BXY_20020: Beta-galactosidase/beta-glucuronidase [K01195; EC 3.2.1.31]
- BXY_25640: O-Glycosyl hydrolase [K01201; EC 3.2.1.45]
- BXY_19410: Alpha-N-acetylglucosaminidase (NAGLU). [K01205; EC 3.2.1.50]
- BXY_19450: Alpha-N-acetylglucosaminidase (NAGLU). [K01205; EC 3.2.1.50]
- BXY_30240: Alpha-N-acetylglucosaminidase (NAGLU). [K01205; EC 3.2.1.50]
- BXY_42740: Alpha-N-acetylglucosaminidase (NAGLU). [K01205; EC 3.2.1.50]
- BXY_14530: Alpha-L-fucosidase [K01206; EC 3.2.1.51]
- BXY_14890: Alpha-L-fucosidase [K01206; EC 3.2.1.51]
- BXY_19830: Alpha-L-fucosidase [K01206; EC 3.2.1.51]
- BXY_46350: Alpha-L-fucosidase [K01206; EC 3.2.1.51]
- BXY_28060: Arylsulfatase A and related enzymes [K01565; EC 3.10.1.1]
- BXY_00700: N-acetyl-beta-hexosaminidase [K12373; EC 3.2.1.52]
- BXY_09310: N-acetyl-beta-hexosaminidase [K12373; EC 3.2.1.52]
- BXY_09320: N-acetyl-beta-hexosaminidase [K12373; EC 3.2.1.52]
- BXY_13050: N-acetyl-beta-hexosaminidase [K12373; EC 3.2.1.52]
- BXY_13060: N-acetyl-beta-hexosaminidase [K12373; EC 3.2.1.52]
- BXY_17860: N-acetyl-beta-hexosaminidase [K12373; EC 3.2.1.52]
- BXY_23130: N-acetyl-beta-hexosaminidase [K12373; EC 3.2.1.52]
- BXY_34510: N-acetyl-beta-hexosaminidase [K12373; EC 3.2.1.52]
- BXY_42670: N-acetyl-beta-hexosaminidase [K12373; EC 3.2.1.52]
- BXY_46370: N-acetyl-beta-hexosaminidase [K12373; EC 3.2.1.52]
